Peptidoglycan recycling in Legionella busanensis

Class: Cell wall biogenesis. Proteins placed by automatic annotation (unreviewed entries).

Member: anhydro-N-acetylmuramic acid kinase (EC 2.7.1.170). Genes: anmK (NCTC13316_01440, A0A378JJF8)
  1,6-anhydro-N-acetyl-beta-muramate + ATP + H2O = N-acetyl-D-muramate 6-phosphate + ADP + H(+) [RHEA:24952]
